Peptidyl-diphthamide biosynthesis in Giardia muris

Class: Protein modification. Proteins placed by automatic annotation (unreviewed entries).

Member: 2-(3-amino-3-carboxypropyl)histidine synthase (EC 2.5.1.108). Genes: GMRT_10727 (A0A4Z1T4Q2)
  L-histidyl-[translation elongation factor 2] + S-adenosyl-L-methionine = 2-[(3S)-amino-3-carboxypropyl]-L-histidyl-[translation elongation factor 2] + S-methyl-5'-thioadenosine + H(+) [RHEA:36783]
Member: diphthine methyl ester synthase (EC 2.1.1.314). Genes: GMRT_11693 (A0A4Z1T2Q5)
  2-[(3S)-amino-3-carboxypropyl]-L-histidyl-[translation elongation factor 2] + 4 S-adenosyl-L-methionine = diphthine methyl ester-[translation elongation factor 2] + 4 S-adenosyl-L-homocysteine + 3 H(+) [RHEA:42652]
